Lysine metabolism in Mycobacterium rhodesiae NBB3
Subsystem of EMBL GEMs Mycobacterium rhodesiae NBB3, a genome-scale metabolic model of Mycobacterium rhodesiae NBB3. It holds 6 reactions and 5 genes.
The model file names no subsystems; reactions are grouped by the subsystem or pathway that their identifiers have in BiGG, VMH, KEGG or MetaCyc, so a group may be only a fragment of its pathway.

- L-Lysine + O2 => CO2 + H+ + H2O + 5-Aminopentanamide in the cytosol. Lysine oxygenase (EC 1.13.12.2), no gene assigned.
- H2O + 5-Aminopentanamide => 5-Aminopentanoate + Ammonia in the cytosol. APENTAMAH (EC 3.5.1.30), encoded by WP_014209599.1.
- 2-Oxoglutarate + 5-Aminopentanoate <=> L-Glutamate + 5-Oxopentanoate in the cytosol. 5-aminopentanoate:2-oxoglutarate aminotransferase (EC 2.6.1.48), encoded by WP_014212407.1.
- H2O + Nicotinamide adenine dinucleotide + 5-Oxopentanoate => 2 H+ + Nicotinamide adenine dinucleotide - reduced + Glutarate in the cytosol. Glutarate-semialdehyde:NAD+ oxidoreductase (EC 1.2.1.20), encoded by WP_006243848.1 or WP_014208585.1.
- ATP + Coenzyme A + Glutarate => ADP + Phosphate + Glutaryl-CoA in the cytosol. Glutaryl-CoA synthetase (EC 6.2.1.6), no gene assigned.
- Flavin adenine dinucleotide oxidized + H+ + Glutaryl-CoA => Crotonoyl-CoA + CO2 + Flavin adenine dinucleotide reduced in the cytosol. Glutaryl-CoA dehydrogenase (citosol) (EC 1.3.99.7), encoded by WP_041302359.1.